Organism: Eucalyptus grandis
Source: MapMan bin assignment (MapMan 3, Phytozome 201)

Genes assigned to this bin (5):
- LOC104419982 (galactoside 2-alpha-L-fucosyltransferase)
- LOC104426323 (hydroxyproline O-galactosyltransferase GALT6)
- LOC104433435 (galactoside 2-alpha-L-fucosyltransferase)
- LOC104444869 (hydroxyproline O-galactosyltransferase GALT2)
- XM_030652886.1

Further genes annotated to more specific terms (4):
LOC104415874, LOC104447899, LOC104449625, LOC104450877

MapMan bin: cell wall > hemicellulose synthesis
Identifier: 10.3
Parent bin: cell wall
Child terms with annotated genes: cell wall > hemicellulose synthesis > glucuronoxylan (4)
